Pathway: Carotenoid biosynthesis - Streptomyces fodineus
KEGG pathway spun00906
Organism: Streptomyces fodineus (Prokaryotes > Bacteria > Actinomycetota > Streptomyces)
Derived from the reference map by orthology, which does not show that the pathway is active here.
Class: Metabolism > Metabolism of terpenoids and polyketides

Reactions
- Geranylgeranyl diphosphate => Prephytoene diphosphate. 2 Geranylgeranyl diphosphate <=> Diphosphate + Prephytoene diphosphate (R02065, EC 2.5.1.32). Catalysed by 15-cis-phytoene synthase: BFF78_06435, BFF78_07375.
- Prephytoene diphosphate => 15-cis-Phytoene. Prephytoene diphosphate <=> Diphosphate + 15-cis-Phytoene (R04218, EC 2.5.1.32). Catalysed by 15-cis-phytoene synthase: BFF78_06435, BFF78_07375.
- Prephytoene diphosphate => 15-cis-Phytoene. Prephytoene diphosphate <=> all-trans-Phytoene + Diphosphate (R07270, EC 2.5.1.32). Catalysed by 15-cis-phytoene synthase: BFF78_06435, BFF78_07375.

Compounds on the reference map, across all species
Geranylgeranyl diphosphate; trans,trans-Farnesyl diphosphate; beta-Carotene; Prephytoene diphosphate; Presqualene diphosphate; all-trans-Phytoene; all-trans-Phytofluene; 15-cis-Phytoene; all-trans-zeta-Carotene; all-trans-Neurosporene; Lycopene; alpha-Carotene; beta-Zeacarotene; gamma-Carotene; Abscisate; Zeaxanthin; Antheraxanthin; Astaxanthin; Canthaxanthin; Capsanthin; Capsorubin; delta-Carotene; Zeinoxanthin; beta-Cryptoxanthin; Echinenone; Lutein; Neoxanthin; Neurosporaxanthin; Torulene; Violaxanthin; Strigol; Phaseic acid; 9'-cis-Neoxanthin; 9-cis-Violaxanthin; Xanthoxin; Xanthoxic acid; Abscisic aldehyde; Abscisic alcohol; 8'-Hydroxyabscisate; 9,9'-dicis-zeta-Carotene; 7,9,7',9'-tetracis-Lycopene; 1'-Hydroxy-gamma-carotene; 1'-Hydroxytorulene; 1'-Hydroxy-gamma-carotene glucoside; 1'-Hydroxy-gamma-carotene glucoside ester; 3,4-Dehydrolycopene; 3,4-Dehydrorhodopin; Anhydrorhodovibrin; Rhodovibrin; Hydroxyspirilloxanthin; Spirilloxanthin; 2-Ketospirilloxanthin; 2,2'-Diketospirilloxanthin; 3,4-Dihydroanhydrorhodovibrin; 3',4'-Dihydrorhodovibrin; 3,4,3',4'-Tetrahydrospirilloxanthin; Chloroxanthin; 3,4-Dihydrospheroidene; Demethylspheroidene; Spheroidene; Hydroxyspheroidene; Spheroidenone; Hydroxyspheroidenone; Chlorobactene; Hydroxychlorobactene; Hydroxychlorobactene glucoside; Hydroxychlorobactene glucoside ester; (2'S)-Deoxymyxol 2'-(2,4-di-O-methyl-alpha-L-fucoside); (3R,2'S)-Myxol 2'-(2,4-di-O-methyl-alpha-L-fucoside); (2'S)-Deoxymyxol 2'-alpha-L-fucoside; (3R,2'S)-Myxol 2'-alpha-L-fucoside; (3S,2'S)-4-Ketomyxol 2'-alpha-L-fucoside; Isorenieratene; 3'-Hydroxyechinenone; 3-Hydroxyechinenone; Phoenicoxanthin; Adonixanthin; Zeaxanthin diglucoside; Abscisic acid glucose ester; Dihydrophaseic acid; alpha-Cryptoxanthin; Thermocryptoxanthin; Thermozeaxanthin; Thermobiszeaxanthin; 4,4'-Diapophytoene; 4,4'-Diaponeurosporene; 4,4'-Diaponeurosporenic acid; Glucosyl-4,4'-diaponeurosporenoate; Staphyloxanthin; Rhodopinal; Rhodopinal glucoside; (2S,2'S)-Oscillol; (2S,2'S)-Oscillol 2,2'-di(alpha-L-fucoside); epsilon-Carotene; R.g.-Keto I; R.g.-Keto III; Thiothece-474; Okenone; Caloxanthin; Nostoxanthin; 7,8-Dihydro-beta-carotene; beta-Isorenieratene; Astaxanthin diester; Strigolactone ABC-rings; 5-Deoxystrigol; 7,9,9'-tricis-Neurosporene; 9,15,9'-tricis-zeta-Carotene; 15,9'-dicis-Phytofluene; 1-Hydroxy-1,2-dihydrolycopene; 4,4'-Diapolycopene; 4,4'-Diapolycopenedial; 4,4'-Diaponeurosporen-4-al; 4'-Apo-beta,psi-caroten-4'-al; 9-cis-beta-Carotene; 9-cis-10'-Apo-beta-carotenal; Carlactone; 4,4'-Diapolycopene-4,4'-dioate; Dihydroisopentenyldehydrorhodopin; Isopentenyldehydrorhodopin; Dihydrobisanhydrobacterioruberin; 1'-Hydroxy-1',2'-dihydro-beta,psi-caroten-4'-one; Bisanhydrobacterioruberin; Monoanhydrobacterioruberin; Bacterioruberin; Sorgomol; (11R)-Carlactonoic acid; (11R)-Methyl carlactonoate; (11R)-Hydroxymethyl carlactonoate

Related pathways
- Terpenoid backbone biosynthesis
